# External stimuli response > pathogen > defense mechanisms > systemic acquired resistance (SAR) > NPR1-interactive transcription factor (TGA)

Organism: Cenchrus purpureus
Source: MapMan bin assignment (PLAZA 5.0)

Genes assigned to this bin (11):
- GWHGAORA003393
- GWHGAORA005804
- GWHGAORA027340
- GWHGAORA031230
- GWHGAORA032990
- GWHGAORA038375
- GWHGAORA042001
- GWHGAORA045205
- GWHGAORA050010
- GWHGAORA055729
- GWHGAORA056650

Identifier: 26.9.3.1.2
Parent bin: External stimuli response > pathogen > defense mechanisms > systemic acquired resistance (SAR)
